KDO(2)-lipid A biosynthesis in Brucella rhizosphaerae

Class: Glycolipid biosynthesis. Proteins placed by automatic annotation (unreviewed entries).

Other members. Genes: acpP (CEV32_2548, A0A256F6S0), acpXL (CEV32_0239, A0A256FIG9)
